Organism: Triticum aestivum
Source: MapMan bin assignment (PLAZA 5.0)

Genes assigned to this bin (20):
- LOC123044159 (ribosomal protein S12, mitochondrial)
- LOC123044186 (ribosomal protein S12, mitochondrial)
- LOC123055366 (ribosomal protein S12, mitochondrial-like)
- LOC123090382 (ribosomal protein S12, mitochondrial-like)
- LOC123096777 (ribosomal protein S12, mitochondrial-like)
- LOC123099802 (ribosomal protein S12, mitochondrial-like)
- LOC123100134 (ribosomal protein S12, mitochondrial-like)
- LOC123100461 (ribosomal protein S12, mitochondrial-like)
- LOC123118990 (ribosomal protein S12, mitochondrial-like)
- LOC123137271 (ribosomal protein S12, mitochondrial)
- LOC123148301 (ribosomal protein S12, mitochondrial-like)
- LOC123152575 (ribosomal protein S12, mitochondrial-like)
- LOC123167353 (ribosomal protein S12, mitochondrial)
- TraesCS3B03G0776000
- TraesCS3B03G0921000
- TraesCS5A03G0048700
- TraesCS6B03G0959400
- TraesCS7A03G0235400
- TraesCS7B03G1234000
- TraesCSU03G0137900

MapMan bin: Protein biosynthesis > organelle machinery > mitochondrial ribosome > small ribosomal subunit proteome > component mtRPS12
Identifier: 17.7.1.2.10
Parent bin: Protein biosynthesis > organelle machinery > mitochondrial ribosome > small ribosomal subunit proteome
